UDP-D-xylose biosynthesis

Organism: Camelina sativa
Source: Plant Reactome R-CST-1119563

Inferred computationally, by protein orthology, from the curated rice pathway; names of forms and residue numbers follow that pathway's proteins.

Parent pathway: Carbohydrate metabolism

Steps:

Step 1: UDP-glucuronate decarboxylase
UDP-GlcA → UDP-Xyl + CO2
Compartment: cytosol
Catalysed by: UDP-glucuronate decarboxylase., UDP-glucuronate decarboxylase activity (EC 4.1.1.35)
Where:
  UDP-GlcA = UDP-alpha-D-glucuronate(3-)
  UDP-Xyl = UDP-alpha-D-xylose(2-)
  UDP-glucuronate decarboxylase. = any of Homologues of NAD dependent epimerase/dehydratase family domain containing protein (LOC_OS03G16980.1), Homologues of UDP-D-apiose/UDP-D-xylose synthase (LOC_Os01g73790)
  Homologues of NAD dependent epimerase/dehydratase family domain containing protein (LOC_OS03G16980.1) = any of Csa16g016290, LOC104780453, Csa18g032580, LOC104711100, LOC104728991, LOC104700646, LOC104790866, Csa02g064980, LOC104786824
  Homologues of UDP-D-apiose/UDP-D-xylose synthase (LOC_Os01g73790) = any of LOC104703600, LOC104739404, LOC104786935, LOC104752681, Csa03g011660, LOC104755000

Members (15): Csa02g064980, Csa03g011660, Csa16g016290, Csa18g032580, LOC104700646, LOC104703600, LOC104711100, LOC104728991, LOC104739404, LOC104752681, LOC104755000, LOC104780453, LOC104786824, LOC104786935, LOC104790866